NAD(+) biosynthesis in Octadecabacter arcticus 238

Class: Cofactor biosynthesis. Proteins placed by automatic annotation (unreviewed entries).

Sub-pathway: iminoaspartate from L-aspartate (dehydrogenase route)
Step 1 of 1: aspartate dehydrogenase (EC 1.4.1.21). Genes: nadX (OA238_c02590, M9REC1)
  L-aspartate + NAD(+) + H2O = oxaloacetate + NH4(+) + NADH + H(+) [RHEA:11788]
  L-aspartate + NADP(+) + H2O = oxaloacetate + NH4(+) + NADPH + H(+) [RHEA:11784]

Sub-pathway: nicotinate D-ribonucleotide from nicotinate
Step 1 of 1: nicotinate phosphoribosyltransferase (EC 6.3.4.21). Genes: pncB (OA238_c00120, M9REW5)
  5-phospho-alpha-D-ribose 1-diphosphate + nicotinate + ATP + H2O = nicotinate beta-D-ribonucleotide + ADP + phosphate + diphosphate [RHEA:36163]

Sub-pathway: deamido-NAD(+) from nicotinate D-ribonucleotide
Step 1 of 1: nicotinate-nucleotide adenylyltransferase (EC 2.7.7.18). Genes: nadD (OA238_c31090, M9RLP8)
  nicotinate beta-D-ribonucleotide + ATP + H(+) = deamido-NAD(+) + diphosphate [RHEA:22860]

Sub-pathway: NAD(+) from deamido-NAD(+) (L-Gln route)
Step 1 of 1: NAD(+) synthase (glutamine-hydrolyzing) (EC 6.3.5.1). Genes: nadE (OA238_c31250, M9RLR3)
  deamido-NAD(+) + L-glutamine + ATP + H2O = L-glutamate + AMP + diphosphate + NAD(+) + H(+) [RHEA:24384]

Sub-pathway: quinolinate from L-kynurenine
Step 2 of 3: kynureninase (EC 3.7.1.3). Genes: kynU (OA238_c34940, M9RP15)
  L-kynurenine + H2O = anthranilate + L-alanine + H(+) [RHEA:16813]
  3-hydroxy-L-kynurenine + H2O = 3-hydroxyanthranilate + L-alanine + H(+) [RHEA:25143]
